Protein pupylation in Streptomyces ipomoeae 91-03

Class: Protein modification. Proteins placed by automatic annotation (unreviewed entries).

Other members. Genes: pafA (STRIP9103_01675, L1L6M6)
